EMBL GEMs Microbacterium aurum KACC 15219: Murein Recycling
Organism: Microbacterium aurum KACC 15219
3 reactions.
The model file names no subsystems; reactions are grouped by the subsystem or pathway that their identifiers have in BiGG, VMH, KEGG or MetaCyc, so a group may be only a fragment of its pathway.

- Two linked disacharide tetrapeptide and tripeptide murein units (uncrosslinked, middle of chain) → N-Acetyl-D-glucosamine(anhydrous)N-Acetylmuramyl-tripeptide + N-Acetyl-D-glucosamine(anhydrous)N-Acetylmuramyl-tetrapeptide in the periplasm. Murein lytic transglycosylase (murein4p3p) (periplasm), no gene assigned.
- N-Acetyl-D-glucosamine(anhydrous)N-Acetylmuramyl-tripeptide + H2O → L-alanine-D-glutamate-meso-2,6-diaminoheptanedioate + N-Acetyl-D-glucosamine(anhydrous)N-Acetylmuramic acid in the periplasm. N-Acetyl-D-glucosamine(anhydrous)N-Acetylmuramyl-tripeptide amidase (periplasm), no gene assigned.
- N-Acetyl-D-glucosamine(anhydrous)N-Acetylmuramyl-tetrapeptide + H2O → L-alanine-D-glutamate-meso-2,6-diaminoheptanedioate-D-alanine + N-Acetyl-D-glucosamine(anhydrous)N-Acetylmuramic acid in the periplasm. N-Acetyl-D-glucosamine(anhydrous)N-Acetylmuramyl-tetrapeptide amidase (periplasm), no gene assigned.